Pathway: Selenocompound metabolism - Comamonas serinivorans
KEGG pathway cser00450
Organism: Comamonas serinivorans (Prokaryotes > Bacteria > Betaproteobacteria > Comamonas)
Genes are placed on KEGG's reference pathway by orthology. The organism may not use every step.
Class: Metabolism > Metabolism of other amino acids

## Reactions
- L-Selenocysteine => L-Alanine + Hydrogen selenide. L-Selenocysteine + Reduced acceptor <=> Hydrogen selenide + L-Alanine + Acceptor (R03599, EC 4.4.1.16). Catalysed by cysteine desulfurase / selenocysteine lyase: CCO03_05505.
- Selenate => Adenylyl selenate. ATP + Selenate <=> Diphosphate + Adenylyl selenate (R04929, EC 2.7.7.4). Catalysed by sulfate adenylyltransferase subunit 1: CCO03_12495; sulfate adenylyltransferase subunit 2: CCO03_12490.
- L-Selenocystathionine => Selenohomocysteine. L-Selenocystathionine + H2O <=> Selenohomocysteine + Ammonia + Pyruvate (R04941, EC 4.4.1.13). Catalysed by cysteine-S-conjugate beta-lyase: CCO03_09975.
- Selenohomocysteine => L-Selenomethionine. Selenohomocysteine + 5-Methyltetrahydropteroyltri-L-glutamate <=> L-Selenomethionine + Tetrahydropteroyltri-L-glutamate (R09365, EC 2.1.1.13). Catalysed by 5-methyltetrahydrofolate--homocysteine methyltransferase: CCO03_04720.
- L-Selenomethionine => Selenomethionyl-tRNA(Met). ATP + L-Selenomethionine + tRNA(Met) <=> AMP + Diphosphate + Selenomethionyl-tRNA(Met) (R04773, EC 6.1.1.10). Catalysed by methionyl-tRNA synthetase: CCO03_07925.
- Selenite => Hydrogen selenide. Hydrogen selenide + 3 NADP+ + 3 H2O <=> Selenite + 3 NADPH + 5 H+ (R03596, EC 1.8.1.9). Catalysed by thioredoxin reductase (NADPH): CCO03_12505, CCO03_15525.
- Methylselenic acid => Methaneselenol. 2 NADPH + 2 H+ + Methylselenic acid <=> 2 NADP+ + 2 H2O + Methaneselenol (R09372, EC 1.8.1.9). Catalysed by thioredoxin reductase (NADPH): CCO03_12505, CCO03_15525.

## Compounds on the reference map, across all species
Protein; L-Alanine; Hydrogen selenide; Dimethyl selenide; Selenophosphoric acid; L-Selenomethionine; Selenomethionyl-tRNA(Met); Selenite; Adenylyl selenate; L-Selenocysteine; Se-Methyl-L-selenocysteine; Se-Methylselenomethionine; gamma-Glutamyl-Se-methylselenocysteine; Selenate; Selenohomocysteine; L-Selenocystathionine; Methaneselenol; L-Seryl-tRNA(Sec); L-Selenocysteinyl-tRNA(Sec); O-Phosphoseryl-tRNA(Sec); Selenodiglutathione; Glutathioselenol; Trimethylselenonium; 1-Methylseleno-N-acetyl-D-galactosamine; Methylselenic acid; Methylselenopyruvate; Methylselenocysteine Se-oxide
